Adenosylcobalamin biosynthesis in Jiella endophytica

Class: Cofactor biosynthesis. Proteins placed by automatic annotation (unreviewed entries).

Sub-pathway: cob(II)yrinate a,c-diamide from precorrin-2 (aerobic route)
Step 9 of 10: hydrogenobyrinic acid a,c-diamide synthase (glutamine-hydrolyzing) (EC 6.3.5.9). Genes: cobB (E3C22_13835, A0A4Y8RI86)
  hydrogenobyrinate + 2 L-glutamine + 2 ATP + 2 H2O = hydrogenobyrinate a,c-diamide + 2 L-glutamate + 2 ADP + 2 phosphate + 2 H(+) [RHEA:12544]

Sub-pathway: cob(II)yrinate a,c-diamide from sirohydrochlorin (anaerobic route)
Step 6 of 10: cobalt-precorrin-5B (C(1))-methyltransferase (EC 2.1.1.195). Genes: cbiD (E3C22_13840, A0A4Y8RJW8)
  Co-precorrin-5B + S-adenosyl-L-methionine = Co-precorrin-6A + S-adenosyl-L-homocysteine [RHEA:26285]

Sub-pathway: adenosylcobalamin from cob(II)yrinate a,c-diamide
Step 2 of 7: corrinoid adenosyltransferase (EC 2.5.1.17). Genes: E3C22_21315 (A0A4Y8RB32), cobO (E3C22_09850, A0A4Y8RQ20)
  2 cob(II)alamin + reduced [electron-transfer flavoprotein] + 2 ATP = 2 adenosylcob(III)alamin + 2 triphosphate + oxidized [electron-transfer flavoprotein] + 3 H(+) [RHEA:28671]
  2 cob(II)yrinate a,c diamide + reduced [electron-transfer flavoprotein] + 2 ATP = 2 adenosylcob(III)yrinate a,c-diamide + 2 triphosphate + oxidized [electron-transfer flavoprotein] + 3 H(+) [RHEA:11528]
Step 5 of 7: adenosylcobinamide-phosphate guanylyltransferase (EC 2.7.7.62); adenosylcobinamide kinase (EC 2.7.1.156). Genes: cobU (E3C22_09870, A0A4Y8RSE3)
  adenosylcob(III)inamide phosphate + GTP + H(+) = adenosylcob(III)inamide-GDP + diphosphate [RHEA:22712]
  adenosylcob(III)inamide + GTP = adenosylcob(III)inamide phosphate + GDP + H(+) [RHEA:15765]
  adenosylcob(III)inamide + ATP = adenosylcob(III)inamide phosphate + ADP + H(+) [RHEA:15769]
Step 7 of 7: adenosylcobinamide-GDP ribazoletransferase (EC 2.7.8.26). Genes: cobS (E3C22_13785, A0A4Y8RG72)
  alpha-ribazole 5'-phosphate + adenosylcob(III)inamide-GDP = adenosylcob(III)alamin 5'-phosphate + GMP + H(+) [RHEA:23560]
  alpha-ribazole + adenosylcob(III)inamide-GDP = adenosylcob(III)alamin + GMP + H(+) [RHEA:16049]

Not placed at a step:
Member: threonine-phosphate decarboxylase (EC 4.1.1.81). Genes: E3C22_13830 (A0A4Y8RHZ6)
  O-phospho-L-threonine + H(+) = (R)-1-aminopropan-2-yl phosphate + CO2 [RHEA:11492]
Other members. Genes: cobM (E3C22_13850, A0A4Y8RG88), cobD (E3C22_13825, A0A4Y8RGA5), E3C22_13845 (A0A4Y8RGZ5), cobI (E3C22_06370, A0A4Y8RMX5), cobJ (E3C22_06365, A0A4Y8RMX6), cobQ (E3C22_06400, A0A4Y8RN35), E3C22_06380 (A0A4Y8RQD9), cbiE (E3C22_06375, A0A4Y8RSI1)
